Pyruvate fermentation in Caloramator fervidus

Class: Fermentation. Proteins placed by automatic annotation (unreviewed entries).

Sub-pathway: formate from pyruvate
Step 1 of 1: formate C-acetyltransferase (EC 2.3.1.54). Genes: SAMN05660865_01221 (A0A1H5VIT4)
  formate + acetyl-CoA = pyruvate + CoA [RHEA:11844]
